A KEGG organism pathway
Organism: Acidianus brierleyi (Prokaryotes > Archaea > Thermoproteota > Acidianus)
Derived from the reference map by orthology, which does not show that the pathway is active here.
Only part of this genome's gene assignments is listed here.

Reactions
  L-Formylkynurenine => L-Kynurenine. L-Formylkynurenine + H2O <=> Formate + L-Kynurenine (R01959, EC 3.5.1.9). Catalysed by arylformamidase: DFR85_12570, DFR85_13550.
  Formylanthranilate => Anthranilate. Formylanthranilate + H2O <=> Formate + Anthranilate (R00988, EC 3.5.1.9). Catalysed by arylformamidase: DFR85_12570, DFR85_13550.
  2-Oxoadipate => Glutaryl-CoA. 2-Oxoadipate + CoA + NAD+ <=> Glutaryl-CoA + CO2 + NADH + H+ (R01933, EC 1.2.1.-). Catalysed by dihydrolipoyl dehydrogenase: DFR85_02120, DFR85_09125, lpdA (DFR85_09320), DFR85_11405.
  Crotonoyl-CoA => (S)-3-Hydroxybutanoyl-CoA. (S)-3-Hydroxybutanoyl-CoA <=> Crotonoyl-CoA + H2O (R03026, EC 4.2.1.17). Catalysed by enoyl-CoA hydratase: DFR85_15385.
  Acetoacetyl-CoA => Acetyl-CoA. 2 Acetyl-CoA <=> CoA + Acetoacetyl-CoA (R00238, EC 2.3.1.9). Catalysed by acetyl-CoA C-acetyltransferase: DFR85_00610, DFR85_10215, DFR85_13830, DFR85_13835, DFR85_14625, DFR85_15335, DFR85_15390.
  5-Hydroxy-N-formylkynurenine => 5-Hydroxykynurenine. 5-Hydroxy-N-formylkynurenine + H2O <=> 5-Hydroxykynurenine + Formate (R04911, EC 3.5.1.9). Catalysed by arylformamidase: DFR85_12570, DFR85_13550.

Name of this pathway: Tryptophan metabolism - Acidianus brierleyi
KEGG pathway abri00380
Class: Metabolism > Amino acid metabolism
